RNA degradation - Phenylobacterium parvum
KEGG pathway phb03018
Organism: Phenylobacterium parvum (Prokaryotes > Bacteria > Alphaproteobacteria > Phenylobacterium)
Projected from a reference pathway through KEGG orthologs, so not all of it need apply to this organism.
Only part of this genome's gene assignments is listed here.
Class: Genetic Information Processing > Folding, sorting and degradation

The correct processing, quality control and turnover of cellular RNA molecules are critical to many aspects in the expression of genetic information. In eukaryotes, two major pathways of mRNA decay exist and both pathways are initiated by poly(A) shortening of the mRNA. In the 5' to 3' pathway, this is followed by decapping which then permits the 5' to 3' exonucleolytic degradation of transcripts. In the 3' to 5' pathway, the exosome, a large multisubunit complex, plays a key role. The exosome exists in archaeal cells, too. In bacteria, endoribonuclease E, a key enzyme involved in RNA decay and processing, organizes a protein complex called degradosome. RNase E or R interacts with the phosphate-dependent exoribonuclease polynucleotide phosphorylase, DEAD-box helicases, and additional factors in the RNA-degrading complex.

[Genes]
* pnp (HYN04_00015): polyribonucleotide nucleotidyltransferase [K00962; EC 2.7.7.8]
* rho (HYN04_12875): transcription termination factor Rho [K03628]
* recQ (HYN04_00170): ATP-dependent DNA helicase RecQ [K03654; EC 5.6.2.4]
* groL (HYN04_11420): chaperonin GroEL [K04077; EC 5.6.1.7]
* rnr (HYN04_05155): ribonuclease R [K12573; EC 3.1.13.1]
* ppk2 (HYN04_10420): polyphosphate kinase [K22468; EC 2.7.4.34]
